Acetyl-CoA biosynthesis in Phytophthora nicotianae P1569

Class: Metabolic intermediate biosynthesis. Proteins placed by automatic annotation (unreviewed entries).

Sub-pathway: acetyl-CoA from acetate
Step 1 of 2: acetate kinase (EC 2.7.2.1). Genes: F443_16688 (V9EEB5)
  acetate + ATP = acetyl phosphate + ADP [RHEA:11352]
